Phenylacetate degradation in Bordetella genomosp. 8

Class: Aromatic compound metabolism. Proteins placed by automatic annotation (unreviewed entries).

Member: phenylacetate--CoA ligase (EC 6.2.1.30). Genes: CAL12_18640 (A0A1W6YNG5)
  2-phenylacetate + ATP + CoA = phenylacetyl-CoA + AMP + diphosphate [RHEA:20956]
